Thiamine metabolism - Parvimonas parva
KEGG pathway ppag00730
Organism: Parvimonas parva (Prokaryotes > Bacteria > other Bacillota > Parvimonas)
Derived from the reference map by orthology, which does not show that the pathway is active here.
Only part of this genome's gene assignments is listed here.
Class: Metabolism > Metabolism of cofactors and vitamins

Reactions:
- Adenylyl-[sulfur-carrier protein] => Thiocarboxy-[sulfur-carrier protein]. [Enzyme]-S-sulfanylcysteine + Adenylyl-[sulfur-carrier protein] + Reduced acceptor <=> AMP + Thiocarboxy-[sulfur-carrier protein] + [Enzyme]-cysteine + Acceptor (R07461, EC 2.8.1.4). Catalysed by tRNA uracil 4-sulfurtransferase: thiI (GAI15033_00120).
- Thiamin monophosphate => Thiamine. Thiamin monophosphate + H2O <=> Thiamine + Orthophosphate (R02135, EC 3.1.3.100). Catalysed by ribosome biogenesis GTPase / thiamine phosphate phosphatase: rsgA (GAI15033_10030).
- Thiamin diphosphate => Thiamin monophosphate. Thiamin diphosphate + H2O <=> Thiamin monophosphate + Orthophosphate (R00615, EC 3.6.1.15, 3.6.1.-). Catalysed by nucleoside-triphosphatase: GAI15033_11100; ribosome biogenesis GTPase / thiamine phosphate phosphatase: rsgA.
